Protein lipoylation via endogenous pathway in Nitratireductor aquibiodomus

Class: Protein modification. Proteins placed by automatic annotation (unreviewed entries).

Sub-pathway: protein N(6)-(lipoyl)lysine from octanoyl-[acyl-carrier-protein]
Step 1 of 2: lipoyl(octanoyl) transferase (EC 2.3.1.181). Genes: lipB (SAMN05216452_0098, A0A1H4IKK3)
  octanoyl-[ACP] + L-lysyl-[protein] = N(6)-octanoyl-L-lysyl-[protein] + holo-[ACP] + H(+) [RHEA:17665]
Step 2 of 2: lipoyl synthase (EC 2.8.1.8). Genes: lipA (SAMN05216452_0360, A0A1H4IQC8)
  [[Fe-S] cluster scaffold protein carrying a second [4Fe-4S](2+) cluster] + N(6)-octanoyl-L-lysyl-[protein] + 2 oxidized [2Fe-2S]-[ferredoxin] + 2 S-adenosyl-L-methionine + 4 H(+) = [[Fe-S] cluster scaffold protein] + N(6)-[(R)-dihydrolipoyl]-L-lysyl-[protein] + 4 Fe(3+) + 2 hydrogen sulfide + 2 5'-deoxyadenosine + 2 L-methionine + 2 reduced [2Fe-2S]-[ferredoxin] [RHEA:16585]
